FAD biosynthesis in Paracoccus tibetensis

Class: Cofactor biosynthesis. Proteins placed by automatic annotation (unreviewed entries).

Sub-pathway: FAD from FMN
Step 1 of 1: FAD synthase (EC 2.7.7.2); riboflavin kinase (EC 2.7.1.26). Genes: SAMN05660710_02041 (A0A1G5H8H3)
  FMN + ATP + H(+) = FAD + diphosphate [RHEA:17237]
  riboflavin + ATP = FMN + ADP + H(+) [RHEA:14357]
